EMBL GEMs Streptomyces griseoruber NRRL B 1818: Glycerolipid metabolism
Organism: Streptomyces griseoruber NRRL B 1818
3 reactions and 7 genes.
The model file names no subsystems; reactions are grouped by the subsystem or pathway that their identifiers have in BiGG, VMH, KEGG or MetaCyc, so a group may be only a fragment of its pathway.

1. Alcohol dehydrogenase  glycerol  NADP, EC 1.1.1.72
   D-Glyceraldehyde + H+ + NADPH → Glycerol + NADP+  (cytosol)
   Genes: WP_055631626.1 or WP_055632502.1

2. Dihydroxyacetone kinase, EC 2.7.1.29
   ATP + Dihydroxyacetone → ADP + Dihydroxyacetone phosphate + H+  (cytosol)
   Genes: WP_055638495.1

3. D-Glyceraldehyde dehydrogenase, EC 1.2.1.3
   D-Glyceraldehyde + H2O + NAD+ → (R)-Glycerate + 2 H+ + NADH  (cytosol)
   Genes: WP_055634343.1 or WP_055635279.1 or WP_055638019.1 or WP_079062226.1